IMPORTMODELS (hanpo-GEM): C5-Branched dibasic acid metabolism
Organism: Rhodotorula toruloides
3 reactions and 3 genes.

1. 2-aceto-2-hydroxybutanoate synthase (r_0016), EC 2.2.1.6
   2-oxobutanoate + H+ + pyruvate -> (S)-2-acetyl-2-hydroxybutanoate + CO2  (mitochondrion)
   Genes: (RHTO_03988 and RHTO_03298) or RHTO_03298
   Note: Included by getModelFromHomology

2. 3-isopropylmalate dehydrogenase (r_0061), EC 1.1.1.85
   (2R,3S)-3-isopropylmalate + NAD -> (2S)-2-isopropyl-3-oxosuccinate + H+ + NADH  (cytoplasm)
   Genes: RHTO_07196
   Note: Included by getModelFromHomology

3. acetolactate synthase (r_0097), EC 2.2.1.6
   H+ + 2 pyruvate -> 2-acetyllactic acid + CO2  (mitochondrion)
   Genes: (RHTO_03988 and RHTO_03298) or RHTO_03298
   Note: Included by getModelFromHomology

Genes: RHTO_03988, RHTO_03298, RHTO_07196